Jasmonic acid biosynthesis

Organism: Triticum spelta subsp. spelta
Source: Plant Reactome R-TSP-1119332; GO: jasmonic acid biosynthetic process (GO:0009695)

Inferred computationally, by protein orthology, from the curated rice pathway; names of forms and residue numbers follow that pathway's proteins.

Parent pathway: Hormone signaling, transport, and metabolism

Steps in order:

1. Allene-oxide cyclase
Inputs: 12,13(S)-epoxylinolenate
Outputs: 12-oxo-cis-10,15-phytodienoate
Takes place in: cytosol
Catalyst: Homologues of allene oxide cyclase 4 (LOC_OS03G32314.1), allene-oxide cyclase activity (EC 5.3.99.6)
Where:
  12,13(S)-epoxylinolenate = (9Z,13S,15Z)-12,13-epoxyoctadeca-9,11,15-trienoic acid
  12-oxo-cis-10,15-phytodienoate = (15Z)-12-oxophyto-10,15-dienoic acid
  Homologues of allene oxide cyclase 4 (LOC_OS03G32314.1) = any of TraesTSP6D01G334200, TraesTSP6A01G318100, TraesTSP6B01G392800
Followed by: step 2

2. 12-oxophytodienoate reductase
Inputs: NADPH + 12-oxo-cis-10,15-phytodienoate + H+
Outputs: NADP+ + 3-oxo-2-(cis-2'-pentenyl)-cyclopentane-1-octanoate
Takes place in: cytosol
Catalyst: Homologues of 12-oxophytodienoate reductase (LOC_OS08G35740.1), 12-oxophytodienoate reductase activity (EC 1.3.1.42)
Where:
  3-oxo-2-(cis-2'-pentenyl)-cyclopentane-1-octanoate = 8-[(1R,2R)-3-oxo-2-{(Z)-pent-2-en-1-yl}cyclopentyl]octanoic acid
  Homologues of 12-oxophytodienoate reductase (LOC_OS08G35740.1) = any of TraesTSP7D01G443100, TraesTSP7A01G444500, TraesTSP7B01G335000, TraesTSP7D01G443200

3. a phosphatidylcholine+H2O->a 1-acyl-2-lyso-glycerophosphocholine+linolenate
Inputs: PC + H2O
Outputs: 1-acylglycerophosphocholine + ALA
Takes place in: cytosol
Catalyst: phospholipase, A2-type glycerophospholipase activity (EC 3.1.1.4)
Where:
  PC = 1,2-diacyl-sn-glycero-3-phosphocholine
  ALA = alpha-linolenic acid
  phospholipase = any of Homologues of phospholipase A2 (LOC_OS03G50030.1), Homologues of phospholipase A2 (LOC_OS11G34440.1), Homologues of phospholipase A2 (LOC_OS02G58500.1)
  Homologues of phospholipase A2 (LOC_OS03G50030.1) = any of TraesTSP4D01G042900, TraesTSP4B01G045500, TraesTSP4A01G282300
  Homologues of phospholipase A2 (LOC_OS11G34440.1) = any of TraesTSP7D01G488200, TraesTSP7A01G494900, TraesTSP7B01G385300
  Homologues of phospholipase A2 (LOC_OS02G58500.1) = any of TraesTSP6D01G436900, TraesTSP2A01G505400, TraesTSP2D01G514000
Followed by: step 4

4. O2+linolenate->13-HPOT
Inputs: ALA + O2
Outputs: 13-HPOT
Takes place in: cytosol
Catalyst: Linoleate 13S-lipoxygenase., linoleate 13S-lipoxygenase activity (EC 1.13.11.12)
Where:
  13-HPOT = (9Z,11E,13S,15Z)-13-hydroperoxyoctadeca-9,11,15-trienoic acid
  Linoleate 13S-lipoxygenase. = any of Homologues of lipoxygenase protein (LOC_OS03G08220.1), Homologues of lipoxygenase protein (LOC_OS04G37430.1), Homologues of lipoxygenase (LOC_OS02G10120.1), Homologues of lipoxygenase (LOC_OS08G39850.1), Homologues of lipoxygenase 2.1 (LOC_OS12G37260.1)
  Homologues of lipoxygenase protein (LOC_OS03G08220.1) = any of TraesTSP4B01G315200, TraesTSP4D01G312700, TraesTSP4A01G009400
  Homologues of lipoxygenase protein (LOC_OS04G37430.1) = any of TraesTSP2B01G365300, TraesTSP2A01G341000, TraesTSP2D01G343600
  Homologues of lipoxygenase (LOC_OS02G10120.1) = any of TraesTSP6B01G209800, TraesTSP6A01G140000, TraesTSP6D01G162400
  Homologues of lipoxygenase (LOC_OS08G39850.1) = any of TraesTSP7A01G266800, TraesTSP7B01G164300, TraesTSP7D01G272900, TraesTSP4D01G370100
  Homologues of lipoxygenase 2.1 (LOC_OS12G37260.1) = any of TraesTSP5A01G006200, TraesTSP6D01G011500, TraesTSP5D01G014200, TraesTSP5D01G047300, TraesTSP5B01G036900, TraesTSP5B01G007200

Genes (35): TraesTSP2A01G341000, TraesTSP2A01G505400, TraesTSP2B01G365300, TraesTSP2D01G343600, TraesTSP2D01G514000, TraesTSP4A01G009400, TraesTSP4A01G282300, TraesTSP4B01G045500, TraesTSP4B01G315200, TraesTSP4D01G042900, TraesTSP4D01G312700, TraesTSP4D01G370100, TraesTSP5A01G006200, TraesTSP5B01G007200, TraesTSP5B01G036900, TraesTSP5D01G014200, TraesTSP5D01G047300, TraesTSP6A01G140000, TraesTSP6A01G318100, TraesTSP6B01G209800, TraesTSP6B01G392800, TraesTSP6D01G011500, TraesTSP6D01G162400, TraesTSP6D01G334200, TraesTSP6D01G436900, TraesTSP7A01G266800, TraesTSP7A01G444500, TraesTSP7A01G494900, TraesTSP7B01G164300, TraesTSP7B01G335000, TraesTSP7B01G385300, TraesTSP7D01G272900, TraesTSP7D01G443100, TraesTSP7D01G443200, TraesTSP7D01G488200